# Tryptophan metabolism - Polystyrenella longa
KEGG pathway plon00380
Organism: Polystyrenella longa (Prokaryotes > Bacteria > Planctomycetota > Polystyrenella)
Projected from a reference pathway through KEGG orthologs, so not all of it need apply to this organism.
Only part of this genome's gene assignments is listed here.
Class: Metabolism > Amino acid metabolism

Reactions
- 3-Hydroxyanthranilate => Cinnavalininate. 2 3-Hydroxyanthranilate + 4 Oxygen <=> Cinnavalininate + 2 Superoxide + 2 Hydrogen peroxide + 2 H+ (R02670, EC 1.11.1.21, 1.11.1.6). Catalysed by catalase: katE (Pla110_17710); catalase-peroxidase: katG (Pla110_19750).
- Indole-3-acetaldehyde => Indole-3-acetate. Indole-3-acetaldehyde + NAD+ + H2O <=> Indole-3-acetate + NADH + H+ (R02678, EC 1.2.1.3). Catalysed by aldehyde dehydrogenase (NAD+): puuC (Pla110_26300).
- 2-Oxoadipate => Glutaryl-CoA. 2-Oxoadipate + CoA + NAD+ <=> Glutaryl-CoA + CO2 + NADH + H+ (R01933, EC 1.2.1.-). Catalysed by dihydrolipoyl dehydrogenase: lpd (Pla110_26690), lpdA (Pla110_36220); 2-oxoglutarate dehydrogenase E2 component (dihydrolipoamide succinyltransferase): sucB (Pla110_26700).
- Crotonoyl-CoA => (S)-3-Hydroxybutanoyl-CoA. (S)-3-Hydroxybutanoyl-CoA <=> Crotonoyl-CoA + H2O (R03026, EC 4.2.1.17). Catalysed by 3-hydroxyacyl-CoA dehydrogenase / enoyl-CoA hydratase / 3-hydroxybutyryl-CoA epimerase / enoyl-CoA isomerase: fadB_1 (Pla110_18130), fadB_2 (Pla110_21470).
- (S)-3-Hydroxybutanoyl-CoA => Acetoacetyl-CoA. (S)-3-Hydroxybutanoyl-CoA + NAD+ <=> Acetoacetyl-CoA + NADH + H+ (R01975, EC 1.1.1.35). Catalysed by 3-hydroxyacyl-CoA dehydrogenase / enoyl-CoA hydratase / 3-hydroxybutyryl-CoA epimerase / enoyl-CoA isomerase: fadB_1, fadB_2.
- 5-Hydroxyindoleacetaldehyde => 5-Hydroxyindoleacetate. 5-Hydroxyindoleacetaldehyde + NAD+ + H2O <=> 5-Hydroxyindoleacetate + H+ + NADH (R04903, EC 1.2.1.3). Catalysed by aldehyde dehydrogenase (NAD+): puuC.
